A KEGG organism pathway
Organism: Sneathia vaginalis (Prokaryotes > Bacteria > Fusobacteriota > Sneathia)
Projected from a reference pathway through KEGG orthologs, so not all of it need apply to this organism.

[Genes]
VC03_06380: ATP F0F1 synthase subunit alpha [K02111; EC 7.1.2.2, 7.2.2.1]
VC03_06370: ATP F0F1 synthase subunit beta [K02112; EC 7.1.2.2, 7.2.2.1]
VC03_06375: ATP synthase subunit gamma [K02115]
VC03_06385: hypothetical protein [K02113]
VC03_06365: hypothetical protein [K02114]
VC03_06400: ATP synthase F0 subunit alpha [K02108]
VC03_06390: ATP synthase subunit B [K02109]
VC03_06395: ATP F0F1 synthase subunit C [K02110]
VC03_01490: ATP synthase subunit A [K02117; EC 7.1.2.2, 7.2.2.1]
VC03_01495: ATP synthase subunit B [K02118]
VC03_01480: hypothetical protein [K02119]
VC03_01500: ATP synthase subunit D [K02120]
VC03_01475: hypothetical protein [K02121]
VC03_01485: ATP synthase subunit F [K02122]
VC03_01460: hypothetical protein [K02107]
VC03_01465: hypothetical protein [K02123]
VC03_01470: ATP synthase subunit K [K02124]
VC03_02065: inorganic pyrophosphatase [K15986; EC 3.6.1.1]

Name of this pathway: Oxidative phosphorylation - Sneathia vaginalis
KEGG pathway sns00190
Class: Metabolism > Energy metabolism

[Modules complete in this genome]
F-type ATPase, prokaryotes and chloroplasts (M00157)
V/A-type ATPase, prokaryotes (M00159)
